One subsystem of EMBL GEMs Aureimonas altamirensis DSM 21988, a genome-scale metabolic model of Aureimonas altamirensis DSM 21988: 12 reactions and 12 genes.
The model file names no subsystems; reactions are grouped by the subsystem or pathway that their identifiers have in BiGG, VMH, KEGG or MetaCyc, so a group may be only a fragment of its pathway.

reaction | equation | compartment | EC | gene rule | PMID
Oxoglutarate dehydrogenase (dihydrolipoamide S-succinyltransferase) | CoA + S Succinyldihydrolipoamide -> Succinyl-CoA + Dihydrolipoamide | cytosol | 2.3.1.61 | WP_060610619.1 | -
Succinyl-CoA synthetase (ADP-forming) | ATP + CoA + Succinate <-> ADP + Phosphate + Succinyl-CoA | cytosol | 6.2.1.5 | WP_060610612.1 and WP_060610616.1 | -
Fumarase | Fumarate + H2O <-> L-Malate | cytosol | 4.2.1.2 | WP_060600296.1 or WP_060604003.1 | -
Malate dehydrogenase | L-Malate + NAD+ <-> H+ + NADH + Oxaloacetate | cytosol | 1.1.1.37 | WP_060603136.1 or WP_060610609.1 | -
Citrate synthase | Acetyl-CoA + H2O + Oxaloacetate -> Citrate + CoA + H+ | cytosol | 2.3.3.3 | WP_060602048.1 | -
Aconitase | Citrate <-> Isocitrate | cytosol | 4.2.1.3 | WP_060605481.1 | -
Aconitase (half-reaction B, Isocitrate hydro-lyase) | Cis-Aconitate + H2O <-> Isocitrate | cytosol | 4.2.1.3 | WP_060605481.1 | -
Isocitrate dehydrogenase (NADP) | Isocitrate + NADP+ <-> 2-Oxoglutarate + CO2 + NADPH | cytosol | 1.1.1.42 | WP_060600695.1 | -
Aconitase (half-reaction A, Citrate hydro-lyase) | Citrate <-> Cis-Aconitate + H2O | cytosol | 4.2.1.3 | WP_060605481.1 | -
Citrate lyase | Citrate -> Acetate + Oxaloacetate | cytosol | 4.1.3.6 | WP_060600288.1 | -
Malate dehydrogenase (ubiquinone 8 as acceptor) | L-Malate + Ubiquinone-8 -> Oxaloacetate + Ubiquinol-8 | cytosol | - | WP_082646899.1 | -
Malate dehydrogenase (menaquinone 8 as acceptor) | L-Malate + Menaquinone 8 -> Menaquinol 8 + Oxaloacetate | cytosol | - | WP_082646899.1 | -

Subsystem: Citric Acid Cycle